Pathway: Ether lipid metabolism - Hyla sarda (Sardinian treefrog)
KEGG pathway hsq00565
Organism: Hyla sarda (Sardinian treefrog) (Eukaryotes > Animals > Amphibians > Anura)
Projected from a reference pathway through KEGG orthologs, so not all of it need apply to this organism.
Only part of this genome's gene assignments is listed here.
Class: Metabolism > Lipid metabolism

## Reactions
  1-(1-Alkenyl)-sn-glycero-3-phosphocholine => sn-Glycero-3-phosphocholine. 1-(1-Alkenyl)-sn-glycero-3-phosphocholine + H2O <=> Aldehyde + sn-Glycero-3-phosphocholine (R02745, EC 3.3.2.2). Catalysed by alkenylglycerophosphocholine hydrolase: TMEM86A (130277284).
  sn-Glycero-3-phosphoethanolamine => 1-(1-Alkenyl)-sn-glycero-3-phosphoethanolamine. 1-(1-Alkenyl)-sn-glycero-3-phosphoethanolamine + H2O <=> Aldehyde + sn-Glycero-3-phosphoethanolamine (R03415, EC 3.3.2.2). Catalysed by alkenylglycerophosphocholine hydrolase: TMEM86A.
  1-(1-Alkenyl)-sn-glycero-3-phosphoethanolamine => O-1-Alk-1-enyl-2-acyl-sn-glycero-3-phosphoethanolamine. Acyl-CoA + 1-(1-Alkenyl)-sn-glycero-3-phosphoethanolamine <=> CoA + O-1-Alk-1-enyl-2-acyl-sn-glycero-3-phosphoethanolamine (R04413, EC 2.3.1.121). Catalysed by lysophospholipid acyltransferase: LPCAT4 (130277685).
  O-1-Alk-1-enyl-2-acyl-sn-glycero-3-phosphoethanolamine => 1-(1-Alkenyl)-sn-glycero-3-phosphoethanolamine. O-1-Alk-1-enyl-2-acyl-sn-glycero-3-phosphoethanolamine + H2O <=> 1-(1-Alkenyl)-sn-glycero-3-phosphoethanolamine + Carboxylate (R07379, EC 3.1.1.4). Catalysed by secretory phospholipase A2: PLA2G12B (130281879), 130293696, PLA2G12A (130361577); cytosolic phospholipase A2: PLA2G4A (130275546).
  1-(1-Alkenyl)-sn-glycero-3-phosphoethanolamine => 1-(1-Alkenyl)-sn-glycero-3-phosphate. 1-(1-Alkenyl)-sn-glycero-3-phosphoethanolamine + H2O <=> 1-(1-Alkenyl)-sn-glycero-3-phosphate + Ethanolamine (R07388, EC 3.1.4.39). Catalysed by ectonucleotide pyrophosphatase/phosphodiesterase family member 2: ENPP2 (130274385); lysophospholipase D: GDPD1 (130356706).
  O-1-Alk-1-enyl-2-acyl-sn-glycero-3-phosphoethanolamine <=> 1-Alkenyl-2-acylglycerol. O-1-Alk-1-enyl-2-acyl-sn-glycero-3-phosphoethanolamine + CMP <=> 1-Alkenyl-2-acylglycerol + CDP-ethanolamine (R07384, EC 2.7.8.1). Catalysed by ethanolaminephosphotransferase: SELENOI (130360495); choline/ethanolamine phosphotransferase: CEPT1 (130356346).
  O-1-Alk-1-enyl-2-acyl-sn-glycero-3-phosphoethanolamine => 2-Acyl-1-(1-alkenyl)-sn-glycero-3-phosphate. O-1-Alk-1-enyl-2-acyl-sn-glycero-3-phosphoethanolamine + H2O <=> 2-Acyl-1-(1-alkenyl)-sn-glycero-3-phosphate + Ethanolamine (R07385, EC 3.1.4.4). Catalysed by phospholipase D1/2: PLD1 (130361761).
  1-Alkyl-2-acetyl-sn-glycerol => 2-Acetyl-1-alkyl-sn-glycero-3-phosphocholine. CDP-choline + 1-Alkyl-2-acetyl-sn-glycerol <=> CMP + 2-Acetyl-1-alkyl-sn-glycero-3-phosphocholine (R04321, EC 2.7.8.2). Catalysed by choline/ethanolamine phosphotransferase: CEPT1.
  2-Acetyl-1-alkyl-sn-glycero-3-phosphocholine => 1-Organyl-2-lyso-sn-glycero-3-phosphocholine. 2-Acetyl-1-alkyl-sn-glycero-3-phosphocholine + H2O <=> 1-Organyl-2-lyso-sn-glycero-3-phosphocholine + Acetate (R04452, EC 3.1.1.47). Catalysed by platelet-activating factor acetylhydrolase IB subunit beta/gamma: PAFAH1B2 (130294489).
  1-Organyl-2-lyso-sn-glycero-3-phosphocholine => 2-Acetyl-1-alkyl-sn-glycero-3-phosphocholine. Acetyl-CoA + 1-Organyl-2-lyso-sn-glycero-3-phosphocholine <=> CoA + 2-Acetyl-1-alkyl-sn-glycero-3-phosphocholine (R03437, EC 2.3.1.67). Catalysed by lysophosphatidylcholine acyltransferase / lyso-PAF acetyltransferase: LPCAT1 (130273698); lysophospholipid acyltransferase: LPCAT4.
  1-Organyl-2-lyso-sn-glycero-3-phosphocholine => 1-Radyl-2-acyl-sn-glycero-3-phosphocholine. Acyl-CoA + 1-Organyl-2-lyso-sn-glycero-3-phosphocholine <=> CoA + 1-Radyl-2-acyl-sn-glycero-3-phosphocholine (R03438, EC 2.3.1.23). Catalysed by lysophosphatidylcholine acyltransferase / lyso-PAF acetyltransferase: LPCAT1.
  1-Radyl-2-acyl-sn-glycero-3-phosphocholine => 1-Organyl-2-lyso-sn-glycero-3-phosphocholine. 1-Radyl-2-acyl-sn-glycero-3-phosphocholine + H2O <=> 1-Organyl-2-lyso-sn-glycero-3-phosphocholine + Carboxylate (R07387, EC 3.1.1.4). Catalysed by secretory phospholipase A2: PLA2G12B, 130293696, PLA2G12A; cytosolic phospholipase A2: PLA2G4A.
  2-Acyl-1-alkyl-sn-glycero-3-phosphate => 1-Alkyl-2-acylglycerol. 2-Acyl-1-alkyl-sn-glycero-3-phosphate + H2O <=> 1-Alkyl-2-acylglycerol + Orthophosphate (R04162, EC 3.1.3.4). Catalysed by phospholipid phosphatase: PLPP2 (130268728), PLPP3 (130283458), PLPP1 (130293604), 130367660.
  1-Alkyl-2-acylglycerol => 1-Alkyl-2-acylglycerophosphoethanolamine. CDP-ethanolamine + 1-Alkyl-2-acylglycerol <=> CMP + 1-Alkyl-2-acylglycerophosphoethanolamine (R06364, EC 2.7.8.1). Catalysed by ethanolaminephosphotransferase: SELENOI; choline/ethanolamine phosphotransferase: CEPT1.
  1-Alkyl-2-acylglycerophosphoethanolamine => O-1-Alk-1-enyl-2-acyl-sn-glycero-3-phosphoethanolamine. 1-Alkyl-2-acylglycerophosphoethanolamine + 2 Ferrocytochrome b5 + Oxygen + 2 H+ <=> O-1-Alk-1-enyl-2-acyl-sn-glycero-3-phosphoethanolamine + 2 Ferricytochrome b5 + 2 H2O (R04571, EC 1.14.19.77). Catalysed by plasmanylethanolamine desaturase: PEDS1 (130296894).
  1-Alkyl-2-acylglycerol => 1-Radyl-2-acyl-sn-glycero-3-phosphocholine. 1-Alkyl-2-acylglycerol + CDP-choline <=> 1-Radyl-2-acyl-sn-glycero-3-phosphocholine + CMP (R07389, EC 2.7.8.2). Catalysed by choline/ethanolamine phosphotransferase: CEPT1.
  Acylglycerone phosphate => O-Alkylglycerone phosphate. Acylglycerone phosphate + Long-chain alcohol <=> O-Alkylglycerone phosphate + Long-chain acid anion (R04311, EC 2.5.1.26). Catalysed by alkyldihydroxyacetonephosphate synthase: AGPS (130284389).
